# Circadian rhythm - plant - Arachis duranensis
KEGG pathway adu04712
Organism: Arachis duranensis (Eukaryotes > Plants > Eudicots > Pea family)
Projected from a reference pathway through KEGG orthologs, so not all of it need apply to this organism.
Only part of this genome's gene assignments is listed here.
Class: Organismal Systems > Environmental adaptation

The circadian system is an endogenous rhythm with the period of about 24 hours to provide temporal organization of biological activity. In Arabidopsis the circadian oscillator at the core of this system is composed of the interlocked feedback loop formed by the major transcriptional factors CCA1 (circadian clock associated), LHY (late elongated hypocotyl) and TOC1 (timing of cab), a pseudo response regulator (PRR). The morning-expressed CCA1/LHY Myb transcription factors suppress TOC1 expression by binding to its promoter. Moreover, CCA1/LHY activates the expression of PRR7/9 in the morning and then PRR7/9 repress the transcription of CCA1/LHY during the rest of the day. By contrast, the evening-expressed TOC1 activates the expression of CCA1/LHY.

Interactions and regulation (reference wiring, genes placed by orthology)
Key: -> activation, -| inhibition, => induced expression, =| repressed expression, --- binding, -+- dissociation, ..> indirect effect, -/- lost interaction, ... state change.
107483380 [PHYB] ... 107483380 [PHYB]
the complex of 107483380 [PHYB] + 107465071 [PIF3] group (107465071 [PIF3], 107465093 [PIF3], 107492248 [PIF3], 107492316 [PIF3]) => 107473103 [LHY]/107491892 [LHY]
107473103 [LHY]/107491892 [LHY] =| 107468200 [TOC1]; 107467369 [TCP21]
107468200 [TOC1] -| 107467369 [TCP21]
107465071 [PIF3] group --- 107483380 [PHYB]
107476906 [PRR7] =| 107473103 [LHY]/107491892 [LHY]
107465088 [PHYA]/107492252 [PHYA] ... 107465088 [PHYA]/107492252 [PHYA]
107465071 [PIF3] group --- 107465088 [PHYA]/107492252 [PHYA]
107459148 [CRY1]/107466177 [CRY2] -| 107496867 [RFWD2]; the complex of 107496867 [RFWD2] + 107472949 [SPA1_2]/107462609 [SPA3_4]
the complex of 107496867 [RFWD2] + 107472949 [SPA1_2]/107462609 [SPA3_4] -| 107484362 [HY5] (ubiquitination)

Genes
107466501: stilbene synthase 3-like [K00660; EC 2.3.1.74]
107477342: chalcone synthase [K00660; EC 2.3.1.74]
107482389: stilbene synthase 3 [K00660; EC 2.3.1.74]
107483282: stilbene synthase 3-like isoform X1 [K00660; EC 2.3.1.74]
107483283: stilbene synthase 3 [K00660; EC 2.3.1.74]
107483284: putative stilbene synthase 2 [K00660; EC 2.3.1.74]
107483286: stilbene synthase 3 [K00660; EC 2.3.1.74]
107483290: stilbene synthase 3 [K00660; EC 2.3.1.74]
107483324: stilbene synthase 3 isoform X5 [K00660; EC 2.3.1.74]
107483325: stilbene synthase 1 [K00660; EC 2.3.1.74]
107483326: stilbene synthase 1 isoform X1 [K00660; EC 2.3.1.74]
107483328: stilbene synthase 1 [K00660; EC 2.3.1.74]
107483331: putative stilbene synthase 2 [K00660; EC 2.3.1.74]
107483332: stilbene synthase 1 isoform X1 [K00660; EC 2.3.1.74]
107483333: stilbene synthase 3 [K00660; EC 2.3.1.74]
107483335: stilbene synthase 3 [K00660; EC 2.3.1.74]
107483336: chalcone synthase [K00660; EC 2.3.1.74]
107483337: stilbene synthase 3 isoform X2 [K00660; EC 2.3.1.74]
107483339: stilbene synthase 3 isoform X2 [K00660; EC 2.3.1.74]
107483344: stilbene synthase 3 [K00660; EC 2.3.1.74]
107488455: chalcone synthase 6 [K00660; EC 2.3.1.74]
107488457: chalcone synthase 6 [K00660; EC 2.3.1.74]
107494609: chalcone synthase [K00660; EC 2.3.1.74]
127746490: stilbene synthase 3-like [K00660; EC 2.3.1.74]
107480904: casein kinase II subunit alpha-2 [K03097; EC 2.7.11.1]
107481347: LOW QUALITY PROTEIN: casein kinase II subunit alpha [K03097; EC 2.7.11.1]
107487664: casein kinase II subunit alpha-2 [K03097; EC 2.7.11.1]
107487672: casein kinase II subunit alpha-2 [K03097; EC 2.7.11.1]
107487523: putative casein kinase II subunit beta-4 isoform X1 [K03115]
107496867: E3 ubiquitin-protein ligase COP1 [K10143; EC 2.3.2.27]
107481449: flavin-binding kelch repeat F-box protein 1 [K12116]
107459148: cryptochrome 1 [K12118]
107466177: cryptochrome 2 [K12119]
107465088: LOW QUALITY PROTEIN: phytochrome A-2 [K12120]
107492252: phytochrome A [K12120]
107483380: phytochrome B [K12121]
107465071: transcription factor PHYTOCHROME INTERACTING FACTOR-LIKE 15 [K12126]
107465093: transcription factor PIF3 isoform X1 [K12126]
107492248: LOW QUALITY PROTEIN: transcription factor PIF3 [K12126]
107492316: transcription factor APG isoform X3 [K12126]
107468200: pseudo-response regulator 1 [K12127]
107476906: LOW QUALITY PROTEIN: two-component response regulator-like PRR37 [K12129]
107473103: protein LATE ELONGATED HYPOCOTYL isoform X1 [K12133]
107491892: protein LATE ELONGATED HYPOCOTYL isoform X1 [K12133]
107467369: transcription factor TCP7 [K16221]
107494540: protein FLOWERING LOCUS T-like [K16223]
107472949: protein SUPPRESSOR OF PHYA-105 1 [K16240]
107484362: transcription factor HY5-like isoform X5 [K16241]
107462609: protein SPA1-related 3/4 [K26557]
